# Pyrimidine metabolism - Granulosicoccus antarcticus
KEGG pathway gai00240
Organism: Granulosicoccus antarcticus (Prokaryotes > Bacteria > other Gammaproteobacteria > Granulosicoccus)
Genes are placed on KEGG's reference pathway by orthology. The organism may not use every step.
Class: Metabolism > Nucleotide metabolism

Pyrimidine degradation, uracil => beta-alanine, thymine => 3-aminoisobutanoate (module M00046, complete in this genome):
(1) Uracil <=> 5,6-Dihydrouracil. 5,6-Dihydrouracil + NAD+ <=> Uracil + NADH + H+ (R00977, EC 1.3.1.1). Catalysed by dihydropyrimidine dehydrogenase (NAD+) subunit PreT: preT (IMCC3135_08095); dihydropyrimidine dehydrogenase (NAD+) subunit PreA: preA (IMCC3135_08100).
(2) 5,6-Dihydrouracil <=> 3-Ureidopropionate. 5,6-Dihydrouracil + H2O <=> 3-Ureidopropionate (R02269, EC 3.5.2.2). Catalysed by dihydropyrimidinase: dht (IMCC3135_08125).
(3) 3-Ureidopropionate => beta-Alanine. 3-Ureidopropionate + H2O <=> beta-Alanine + CO2 + Ammonia (R00905, EC 3.5.1.6). Catalysed by beta-ureidopropionase / N-carbamoyl-L-amino-acid hydrolase: amaB (IMCC3135_08120).
(4) New starting compound: Thymine <=> (R)-5,6-Dihydrothymine. (R)-5,6-Dihydrothymine + NAD+ <=> Thymine + NADH + H+ (R11026, EC 1.3.1.1). Catalysed by dihydropyrimidine dehydrogenase (NAD+) subunit PreT: preT; dihydropyrimidine dehydrogenase (NAD+) subunit PreA: preA.
(5) (R)-5,6-Dihydrothymine <=> (R)-3-Ureidoisobutyrate. (R)-5,6-Dihydrothymine + H2O <=> (R)-3-Ureidoisobutyrate (R03055, EC 3.5.2.2). Catalysed by dihydropyrimidinase: dht.
(6) (R)-3-Ureidoisobutyrate => (R)-3-Amino-2-methylpropanoate. (R)-3-Ureidoisobutyrate + H2O <=> (R)-3-Amino-2-methylpropanoate + CO2 + Ammonia (R04666, EC 3.5.1.6). Catalysed by beta-ureidopropionase / N-carbamoyl-L-amino-acid hydrolase: amaB.

Pyrimidine deoxyribonucleotide biosynthesis, UDP => dTTP (module M00938, complete in this genome):
(1) UDP => dUDP. dUDP + Thioredoxin disulfide + H2O <=> Thioredoxin + UDP (R02018, EC 1.17.4.1). Catalysed by ribonucleoside-diphosphate reductase alpha chain: nrdZ (IMCC3135_29410), nrdE2 (IMCC3135_33830); ribonucleoside-diphosphate reductase beta chain: nrdF2 (IMCC3135_33835).
(2) dUDP <=> dUTP. ATP + dUDP <=> ADP + dUTP (R02331, EC 2.7.4.6). Catalysed by nucleoside-diphosphate kinase: ndk (IMCC3135_24080).
(3) dUTP => dUMP. dUTP + H2O <=> dUMP + Diphosphate (R02100, EC 3.6.1.23). Catalysed by dUTP diphosphatase: dut (IMCC3135_32940).
(4) dUMP => dTMP. dUMP + 5,10-Methylenetetrahydrofolate <=> Dihydrofolate + dTMP (R02101, EC 2.1.1.45). Catalysed by thymidylate synthase: thyA_1 (IMCC3135_10345).
(5) dTMP => dTDP. ATP + dTMP <=> ADP + dTDP (R02094, EC 2.7.4.9). Catalysed by dTMP kinase: tmk_1 (IMCC3135_23990), tmk_2 (IMCC3135_28605).
(6) dTDP <=> dTTP. ATP + dTDP <=> ADP + dTTP (R02093, EC 2.7.4.6). Catalysed by nucleoside-diphosphate kinase: ndk.

Pyrimidine ribonucleotide biosynthesis, UMP => UDP/UTP,CDP/CTP (module M00052, complete in this genome):
(1) UMP <=> UDP. ATP + UMP <=> ADP + UDP (R00158, EC 2.7.4.22). Catalysed by uridylate kinase: pyrH (IMCC3135_25520).
(2) UDP <=> UTP. ATP + UDP <=> ADP + UTP (R00156, EC 2.7.4.6). Catalysed by nucleoside-diphosphate kinase: ndk.
(3) UTP => CTP. ATP + UTP + Ammonia <=> ADP + Orthophosphate + CTP (R00571, EC 6.3.4.2). Catalysed by CTP synthase: pyrG (IMCC3135_23810). Alternatively: ATP + UTP + L-Glutamine + H2O <=> ADP + Orthophosphate + CTP + L-Glutamate (R00573, EC 6.3.4.2). Catalysed by CTP synthase: pyrG.
(4) CTP <=> CDP. ATP + CDP <=> ADP + CTP (R00570, EC 2.7.4.6). Catalysed by nucleoside-diphosphate kinase: ndk.

Deoxyribonucleotide biosynthesis, ADP/GDP/CDP/UDP => dATP/dGTP/dCTP/dUTP (module M00053, complete in this genome):
(1) ADP => dADP. dADP + Thioredoxin disulfide + H2O <=> Thioredoxin + ADP (R02017, EC 1.17.4.1). Catalysed by ribonucleoside-diphosphate reductase alpha chain: nrdZ, nrdE2; ribonucleoside-diphosphate reductase beta chain: nrdF2.
(2) dADP => dATP. ATP + dADP <=> ADP + dATP (R01137, EC 2.7.4.6). Catalysed by nucleoside-diphosphate kinase: ndk.
(3) New starting compound: GDP => dGDP. dGDP + Thioredoxin disulfide + H2O <=> GDP + Thioredoxin (R02019, EC 1.17.4.1). Catalysed by ribonucleoside-diphosphate reductase alpha chain: nrdZ, nrdE2; ribonucleoside-diphosphate reductase beta chain: nrdF2.
(4) dGDP => dGTP. ATP + dGDP <=> ADP + dGTP (R01857, EC 2.7.4.6). Catalysed by nucleoside-diphosphate kinase: ndk.
(5) New starting compound: CDP => dCDP. dCDP + Thioredoxin disulfide + H2O <=> Thioredoxin + CDP (R02024, EC 1.17.4.1). Catalysed by ribonucleoside-diphosphate reductase alpha chain: nrdZ, nrdE2; ribonucleoside-diphosphate reductase beta chain: nrdF2.
(6) dCDP <=> dCTP. ATP + dCDP <=> ADP + dCTP (R02326, EC 2.7.4.6). Catalysed by nucleoside-diphosphate kinase: ndk.
(7) New starting compound: UDP => dUDP. Reaction R02018 (nrdZ, nrdE2, nrdF2), as in step 1 of module M00938.
(8) dUDP <=> dUTP. Reaction R02331 (ndk), as in step 2 of module M00938.

De novo pyrimidine biosynthesis, glutamine (+ PRPP) => UMP (module M00051, partly present):
(1) L-Glutamine => Carbamoyl phosphate. 2 ATP + L-Glutamine + HCO3- + H2O <=> 2 ADP + Orthophosphate + L-Glutamate + Carbamoyl phosphate (R00575, EC 6.3.5.5). Catalysed by carbamoyl-phosphate synthase large subunit: carB (IMCC3135_11480); carbamoyl-phosphate synthase small subunit: carA_1 (IMCC3135_11475).
(2) Carbamoyl phosphate => N-Carbamoyl-L-aspartate. Carbamoyl phosphate + L-Aspartate <=> Orthophosphate + N-Carbamoyl-L-aspartate (R01397, EC 2.1.3.2). Catalysed by aspartate carbamoyltransferase catalytic subunit: pyrB (IMCC3135_06065).
(3) N-Carbamoyl-L-aspartate <=> (S)-Dihydroorotate. (S)-Dihydroorotate + H2O <=> N-Carbamoyl-L-aspartate (R01993, EC 3.5.2.3). Catalysed by dihydroorotase: pyrC_1 (IMCC3135_06060), pyrC_2 (IMCC3135_12150).
(4) (S)-Dihydroorotate <=> Orotate. (S)-Dihydroorotate + Quinone <=> Orotate + Hydroquinone (R01868, EC 1.3.5.2). Catalysed by dihydroorotate dehydrogenase: pyrD (IMCC3135_04740).
(5) Orotate + 5-Phospho-alpha-D-ribose 1-diphosphate <=> Orotidine 5'-phosphate. Orotidine 5'-phosphate + Diphosphate <=> Orotate + 5-Phospho-alpha-D-ribose 1-diphosphate (R01870, EC 2.4.2.10). Catalysed by orotate phosphoribosyltransferase: pyrE_1 (IMCC3135_12155).
(6) Orotidine 5'-phosphate => UMP. Orotidine 5'-phosphate <=> UMP + CO2 (R00965, EC 4.1.1.23). Catalysed by orotidine-5'-phosphate decarboxylase: pyrF (IMCC3135_25690).

Further reactions:
* 3-Oxopropanoate => 3-Hydroxypropanoate. 3-Hydroxypropanoate + NADP+ <=> 3-Oxopropanoate + NADPH + H+ (R09289, EC 1.1.1.-). Catalysed by 3-hydroxypropanoate dehydrogenase: rutE (IMCC3135_30315).
* Uracil => UMP. UMP + Diphosphate <=> Uracil + 5-Phospho-alpha-D-ribose 1-diphosphate (R00966, EC 2.4.2.9). Catalysed by uracil phosphoribosyltransferase: upp (IMCC3135_26725); pyrimidine operon attenuation protein / uracil phosphoribosyltransferase: pyrR (IMCC3135_06070).
* UMP => Uridine. UMP + H2O <=> Uridine + Orthophosphate (R00963, EC 3.1.3.5). Catalysed by 5'-nucleotidase: nagD (IMCC3135_17330); 5'/3'-nucleotidase: surE (IMCC3135_25410); 5'-nucleotidase / UDP-sugar diphosphatase: yfkN_2 (IMCC3135_21380).
* Uracil <=> Pseudouridine 5'-phosphate. Uracil + D-Ribose 5-phosphate <=> Pseudouridine 5'-phosphate + H2O (R01055, EC 4.2.1.70). Catalysed by pseudouridylate synthase: psuG (IMCC3135_07080).
* dUMP => dUDP. ATP + dUMP <=> ADP + dUDP (R02098, EC 2.7.4.9). Catalysed by dTMP kinase: tmk_1, tmk_2.
* dUMP => Deoxyuridine. dUMP + H2O <=> Deoxyuridine + Orthophosphate (R02102, EC 3.1.3.5). Catalysed by 5'-nucleotidase: nagD; 5'/3'-nucleotidase: surE; 5'-nucleotidase / UDP-sugar diphosphatase: yfkN_2.
* Deoxyuridine => dUMP. ATP + Deoxyuridine <=> ADP + dUMP (R02099, EC 2.7.1.21). Catalysed by thymidine kinase: tdk (IMCC3135_05905).
* dTMP => Thymidine. dTMP + H2O <=> Thymidine + Orthophosphate (R01569, EC 3.1.3.5). Catalysed by 5'-nucleotidase: nagD; 5'/3'-nucleotidase: surE; 5'-nucleotidase / UDP-sugar diphosphatase: yfkN_2.
* Thymidine => dTMP. ATP + Thymidine <=> ADP + dTMP (R01567, EC 2.7.1.21). Catalysed by thymidine kinase: tdk.
* dTTP => dTMP. dTTP + H2O <=> dTMP + Diphosphate (R11323, EC 3.6.1.9, 3.6.1.-). Catalysed by nucleoside triphosphate diphosphatase: mazG (IMCC3135_01495); nucleoside triphosphate pyrophosphatase: yhdE (IMCC3135_30385).
* UTP => UMP. UTP + H2O <=> UMP + Diphosphate (R00662, EC 3.6.1.9, 3.6.1.-). Catalysed by nucleoside triphosphate diphosphatase: mazG; nucleoside triphosphate pyrophosphatase: yhdE.
* CTP => CMP. CTP + H2O <=> CMP + Diphosphate (R00515, EC 3.6.1.9, 3.6.1.-). Catalysed by nucleoside triphosphate diphosphatase: mazG; nucleoside triphosphate pyrophosphatase: yhdE.
* Cytosine => Uracil. Cytosine + H2O <=> Uracil + Ammonia (R00974, EC 3.5.4.1). Catalysed by cytosine/creatinine deaminase: tadA_2 (IMCC3135_27250).
* CMP => Cytidine. CMP + H2O <=> Cytidine + Orthophosphate (R00511, EC 3.1.3.5). Catalysed by 5'-nucleotidase: nagD; 5'/3'-nucleotidase: surE; 5'-nucleotidase / UDP-sugar diphosphatase: yfkN_2.
* CMP <=> CDP. ATP + CMP <=> ADP + CDP (R00512, EC 2.7.4.25). Catalysed by CMP/dCMP kinase: cmk (IMCC3135_25710).
* dCMP => Deoxycytidine. dCMP + H2O <=> Deoxycytidine + Orthophosphate (R01664, EC 3.1.3.5). Catalysed by 5'-nucleotidase: nagD; 5'/3'-nucleotidase: surE; 5'-nucleotidase / UDP-sugar diphosphatase: yfkN_2.
* dCMP <=> dCDP. ATP + dCMP <=> ADP + dCDP (R01665, EC 2.7.4.25). Catalysed by CMP/dCMP kinase: cmk.
* 2'-Deoxy-5-hydroxymethylcytidine-5'-diphosphate => 2'-Deoxy-5-hydroxymethylcytidine-5'-triphosphate. 2'-Deoxy-5-hydroxymethylcytidine-5'-diphosphate + ATP <=> 2'-Deoxy-5-hydroxymethylcytidine-5'-triphosphate + ADP (R00139, EC 2.7.4.6). Catalysed by nucleoside-diphosphate kinase: ndk.
* dCTP => dUTP. dCTP + H2O <=> dUTP + Ammonia (R02325, EC 3.5.4.13). Catalysed by dCTP deaminase: dcd (IMCC3135_01550).
* 5-Methylcytosine => Thymine. 5-Methylcytosine + H2O <=> Thymine + Ammonia (R01411, EC 3.5.4.1). Catalysed by cytosine/creatinine deaminase: tadA_2.
* 2',3'-Cyclic UMP => 3'-UMP. 2',3'-Cyclic UMP + H2O <=> 3'-UMP (R03538, EC 3.1.4.16). Catalysed by 2',3'-cyclic-nucleotide 2'-phosphodiesterase / 3'-nucleotidase: yfkN_1 (IMCC3135_21300).
* 3'-UMP => Uridine. 3'-UMP + H2O <=> Uridine + Orthophosphate (R01877, EC 3.1.3.6). Catalysed by 2',3'-cyclic-nucleotide 2'-phosphodiesterase / 3'-nucleotidase: yfkN_1; 5'/3'-nucleotidase: surE.
* 2',3'-Cyclic CMP => 3'-CMP. 2',3'-Cyclic CMP + H2O <=> 3'-CMP (R03929, EC 3.1.4.16). Catalysed by 2',3'-cyclic-nucleotide 2'-phosphodiesterase / 3'-nucleotidase: yfkN_1.
* 3'-CMP => Cytidine. 3'-CMP + H2O <=> Cytidine + Orthophosphate (R02370, EC 3.1.3.6). Catalysed by 2',3'-cyclic-nucleotide 2'-phosphodiesterase / 3'-nucleotidase: yfkN_1; 5'/3'-nucleotidase: surE.

Modules complete in this genome:
* Pyrimidine degradation, uracil => beta-alanine, thymine => 3-aminoisobutanoate (M00046)
* Pyrimidine ribonucleotide biosynthesis, UMP => UDP/UTP,CDP/CTP (M00052)
* Deoxyribonucleotide biosynthesis, ADP/GDP/CDP/UDP => dATP/dGTP/dCTP/dUTP (M00053)
* Pyrimidine deoxyribonucleotide biosynthesis, UDP => dTTP (M00938)
